D-Amino acid metabolism - Blautia wexlerae
KEGG pathway bwx00470
Organism: Blautia wexlerae (Prokaryotes > Bacteria > Clostridia > Blautia)
Derived from the reference map by orthology, which does not show that the pathway is active here.
Class: Metabolism > Metabolism of other amino acids

Reactions
L-Alanine <=> D-Alanine (R00401, EC 5.1.1.1). Catalysed by alanine racemase: alr (NQ550_13665).
D-Alanine => D-Alanyl-D-alanine. ATP + 2 D-Alanine <=> ADP + Orthophosphate + D-Alanyl-D-alanine (R01150, EC 6.3.2.4). Catalysed by D-alanine-D-alanine ligase: NQ550_18375.
D-Glutamate => UDP-N-acetylmuramoyl-L-alanyl-D-glutamate. ATP + UDP-N-acetylmuramoyl-L-alanine + D-Glutamate <=> ADP + Orthophosphate + UDP-N-acetylmuramoyl-L-alanyl-D-glutamate (R02783, EC 6.3.2.9). Catalysed by UDP-N-acetylmuramoylalanine--D-glutamate ligase: murD (NQ550_16950).
L-Glutamate <=> D-Glutamate (R00260, EC 5.1.1.3). Catalysed by glutamate racemase: murI (NQ550_00680).
LL-2,6-Diaminoheptanedioate <=> meso-2,6-Diaminoheptanedioate (R02735, EC 5.1.1.7). Catalysed by diaminopimelate epimerase: dapF (NQ550_17165), dapF (NQ550_18150).
meso-2,6-Diaminoheptanedioate => L-Lysine. meso-2,6-Diaminoheptanedioate <=> L-Lysine + CO2 (R00451, EC 4.1.1.20). Catalysed by diaminopimelate decarboxylase: NQ550_07445.
